RNA processing > pre-mRNA splicing > spliceosome-associated non-snRNP factor activities > splicing factor (RS31/40/41)
Actinidia chinensis, MapMan bin assignment (PLAZA 5.0)

Identifier: 16.2.6.3
Parent bin: RNA processing > pre-mRNA splicing > spliceosome-associated non-snRNP factor activities

Genes assigned to this bin (6):
Actinidia20262, Actinidia32897, Actinidia31804, Actinidia33443, Actinidia34079, Actinidia07983
